Organism: Kalanchoe laxiflora
Source: PlantRegMap
Method: promoter scan with the factor's binding motif, no further support

Genes with the motif in their promoter (676):
Kaladp0082s0156, Kaladp0108s0004, Kaladp0073s0042, Kaladp0011s0054, Kaladp0050s0029, Kaladp0081s0083, Kaladp0071s0261, Kaladp0395s0041, Kaladp0006s0012, Kaladp0049s0010, Kaladp0058s0431, Kaladp0079s0149, Kaladp0068s0351, Kaladp0045s0489, Kaladp0058s0271, Kaladp0058s0570, Kaladp0979s0004, Kaladp0058s0164, Kaladp0079s0010, Kaladp0027s0064, Kaladp0042s0160, Kaladp0081s0291, Kaladp0061s0006, Kaladp0060s0292, Kaladp0011s1040,
Kaladp0024s0920, Kaladp0059s0097, Kaladp0076s0107, Kaladp0674s0181, Kaladp0091s0159, Kaladp0024s0571, Kaladp0039s0269, Kaladp0081s0372, Kaladp0096s0035, Kaladp0003s0084, Kaladp0064s0064, Kaladp0067s0238, Kaladp0192s0034, Kaladp0032s0114, Kaladp0081s0061, Kaladp0053s0033, Kaladp1207s0003, Kaladp0073s0083, Kaladp0040s0068, Kaladp0007s0095, Kaladp0809s0102, Kaladp0011s1039, Kaladp0674s0027, Kaladp0095s0528, Kaladp0024s0674,
Kaladp0018s0125, Kaladp0059s0187, Kaladp0041s0009, Kaladp0517s0007, Kaladp0058s0551, Kaladp0039s0018, Kaladp0342s0001, Kaladp0085s0062, Kaladp0049s0006, Kaladp0087s0099, Kaladp0060s0242, Kaladp0040s0136, Kaladp0087s0105, Kaladp0079s0122, Kaladp0024s0252, Kaladp0027s0069, Kaladp0048s0191, Kaladp0043s0259, Kaladp0040s0420, Kaladp0076s0259, Kaladp0037s0262, Kaladp0045s0503, Kaladp1008s0002, Kaladp0092s0171, Kaladp0489s0003,
Kaladp0081s0035, Kaladp0081s0344, Kaladp0208s0007, Kaladp0071s0465, Kaladp0095s0077, Kaladp0095s0731, Kaladp0085s0071, Kaladp0093s0117, Kaladp0037s0395, Kaladp0016s0034, Kaladp0019s0075, Kaladp0057s0119, Kaladp0039s0527, Kaladp0167s0004, Kaladp0062s0009, Kaladp0039s0057, Kaladp0071s0211, Kaladp0095s0521, Kaladp0045s0174, Kaladp1295s0009, Kaladp0084s0058, Kaladp0060s0024, Kaladp0046s0330, Kaladp0076s0309, Kaladp0101s0042,
Kaladp0039s0128, Kaladp0008s0361, Kaladp0057s0125, Kaladp0012s0052, Kaladp0011s0448, Kaladp0008s0131, Kaladp0045s0514, Kaladp0032s0010, Kaladp0082s0204, Kaladp0064s0020, Kaladp0055s0126, Kaladp0402s0001, Kaladp0033s0231, Kaladp0055s0373, Kaladp0016s0143, Kaladp0080s0025, Kaladp0068s0245, Kaladp0091s0024, Kaladp0010s0137, Kaladp0060s0237, Kaladp0099s0119, Kaladp0048s0683, Kaladp0034s0138, Kaladp0081s0161, Kaladp1262s0003,
Kaladp0033s0261, Kaladp0024s0302, Kaladp0055s0435, Kaladp0042s0361, Kaladp1120s0001, Kaladp0024s0638, Kaladp0018s0104, Kaladp0039s0135, Kaladp0674s0187, Kaladp1221s0016, Kaladp0091s0059, Kaladp0024s0310, Kaladp0008s0299, Kaladp0048s0923, Kaladp0085s0015, Kaladp1016s0015, Kaladp0046s0235, Kaladp0043s0230, Kaladp0042s0179, Kaladp0071s0050, Kaladp1293s0001, Kaladp0026s0009, Kaladp0055s0012, Kaladp0070s0123, Kaladp0048s0307,
Kaladp0063s0061, Kaladp0030s0013, Kaladp0056s0147, Kaladp0027s0001, Kaladp0024s0170, Kaladp0844s0011, Kaladp0071s0084, Kaladp0037s0065, Kaladp0095s0085, Kaladp0082s0065, Kaladp0092s0012, Kaladp0061s0137, Kaladp0076s0089, Kaladp0060s0394, Kaladp0003s0115, Kaladp0099s0107, Kaladp0011s0690, Kaladp0054s0015, Kaladp0036s0187, Kaladp0051s0044, Kaladp0057s0120, Kaladp0316s0002, Kaladp1183s0006, Kaladp0061s0096, Kaladp0071s0351,
Kaladp0062s0045, Kaladp0076s0266, Kaladp0102s0087, Kaladp0101s0225, Kaladp0047s0019, Kaladp0746s0005, Kaladp0030s0021, Kaladp0087s0069, Kaladp0037s0210, Kaladp0073s0024, Kaladp0040s0177, Kaladp0008s0106, Kaladp0260s0002, Kaladp0038s0102, Kaladp0964s0009, Kaladp0056s0107, Kaladp0030s0028, Kaladp0040s0666, Kaladp0024s0878, Kaladp0012s0055, Kaladp0045s0287, Kaladp0086s0026, Kaladp0053s0695, Kaladp0019s0125, Kaladp0039s0506,
Kaladp0059s0302, Kaladp0003s0158, Kaladp0037s0235, Kaladp0019s0076, Kaladp0024s0511, Kaladp0983s0001, Kaladp0043s0188, Kaladp0039s0216, Kaladp0008s0033, Kaladp0055s0426, Kaladp0046s0321, Kaladp0045s0402, Kaladp0043s0076, Kaladp0011s0866, Kaladp0022s0216, Kaladp0011s0838, Kaladp0080s0032, Kaladp0921s0003, Kaladp0060s0199, Kaladp0266s0030, Kaladp0088s0046, Kaladp0011s1275, Kaladp0034s0131, Kaladp0048s0419, Kaladp0048s0534,
Kaladp0001s0284, Kaladp0086s0033, Kaladp0011s0201, Kaladp0095s0185, Kaladp0084s0091, Kaladp0045s0473, Kaladp0021s0064, Kaladp0034s0181, Kaladp0039s0532, Kaladp0074s0077, Kaladp0024s0581, Kaladp0092s0176, Kaladp0325s0010, Kaladp0571s0005, Kaladp0076s0273, Kaladp0070s0158, Kaladp0093s0175, Kaladp0008s0828, Kaladp0809s0105, Kaladp0001s0300, Kaladp0058s0274, Kaladp0868s0008, Kaladp0068s0354, Kaladp0070s0023, Kaladp0011s0146,
Kaladp0009s0041, Kaladp0049s0054, Kaladp0039s0234, Kaladp0809s0052, Kaladp0046s0224, Kaladp0011s0109, Kaladp1222s0019, Kaladp0053s0157, Kaladp0085s0069, Kaladp0015s0125, Kaladp0059s0033, Kaladp0878s0044, Kaladp0326s0004, Kaladp0049s0012, Kaladp0039s0523, Kaladp0101s0137, Kaladp0096s0135, Kaladp0055s0539, Kaladp0046s0068, Kaladp0574s0012, Kaladp0021s0058, Kaladp0053s0652, Kaladp0024s0318, Kaladp0056s0092, Kaladp0026s0143,
Kaladp0039s0359, Kaladp1077s0001, Kaladp0060s0082, Kaladp0024s0281, Kaladp0028s0053, Kaladp0840s0036, Kaladp0032s0108, Kaladp0055s0337, Kaladp0964s0038, Kaladp0020s0057, Kaladp0087s0112, Kaladp0050s0295, Kaladp0048s0868, Kaladp0011s1054, Kaladp0021s0031, Kaladp0058s0646, Kaladp0011s1180, Kaladp0095s0621, Kaladp0039s0298, Kaladp0427s0006, Kaladp0032s0018, Kaladp0032s0209, Kaladp0250s0001, Kaladp0011s0644, Kaladp0068s0092,
Kaladp0076s0342, Kaladp0048s0610, Kaladp0039s0431, Kaladp0042s0315, Kaladp0748s0010, Kaladp0048s0834, Kaladp0047s0132, Kaladp0040s0580, Kaladp0060s0458, Kaladp0037s0153, Kaladp0082s0014, Kaladp0041s0019, Kaladp0022s0011, Kaladp1006s0030, Kaladp0002s0120, Kaladp0016s0166, Kaladp0053s0663, Kaladp0911s0017, Kaladp0016s0067, Kaladp0048s0266, Kaladp0073s0132, Kaladp0011s0869, Kaladp0033s0199, Kaladp0024s0463, Kaladp0089s0135,
Kaladp1156s0002, Kaladp0023s0007, Kaladp0048s0248, Kaladp0278s0025, Kaladp0010s0147, Kaladp0015s0020, Kaladp0024s0593, Kaladp1310s0016, Kaladp0515s0218, Kaladp0039s0579, Kaladp0091s0077, Kaladp0073s0129, Kaladp0050s0033, Kaladp0065s0032, Kaladp0515s0105, Kaladp0020s0106, Kaladp0172s0009, Kaladp0101s0046, Kaladp0059s0045, Kaladp0103s0036, Kaladp0011s1055, Kaladp0096s0118, Kaladp0053s0191, Kaladp0024s0685, Kaladp0023s0012,
Kaladp0060s0060, Kaladp0024s0812, Kaladp1324s0029, Kaladp0080s0154, Kaladp0024s0321, Kaladp0024s0980, Kaladp0070s0090, Kaladp0054s0048, Kaladp0442s0022, Kaladp0020s0037, Kaladp0766s0008, Kaladp0045s0456, Kaladp0011s0506, Kaladp0047s0026, Kaladp0747s0002, Kaladp0082s0104, Kaladp0058s0059, Kaladp0015s0143, Kaladp0032s0063, Kaladp0084s0038, Kaladp0045s0391, Kaladp0082s0020, Kaladp0048s0770, Kaladp0033s0258, Kaladp0079s0048,
Kaladp0076s0307, Kaladp0002s0114, Kaladp1222s0070, Kaladp0053s0058, Kaladp0087s0107, Kaladp0834s0001, Kaladp0085s0095, Kaladp0047s0231, Kaladp0055s0487, Kaladp0043s0306, Kaladp0024s0767, Kaladp0040s0447, Kaladp0091s0162, Kaladp0061s0005, Kaladp1071s0015, Kaladp0087s0041, Kaladp0084s0105, Kaladp0091s0145, Kaladp0024s0273, Kaladp0040s0253, Kaladp0515s0089, Kaladp0798s0002, Kaladp0046s0060, Kaladp0076s0149, Kaladp0024s0711,
Kaladp0081s0400, Kaladp0001s0316, Kaladp0375s0003, Kaladp0008s0704, Kaladp0059s0047, Kaladp0091s0174, Kaladp0039s0580, Kaladp0042s0341, Kaladp1319s0013, Kaladp0019s0053, Kaladp0032s0185, Kaladp0090s0052, Kaladp0032s0385, Kaladp0048s0767, Kaladp0001s0036, Kaladp0040s0685, Kaladp0748s0027, Kaladp0032s0289, Kaladp0058s0514, Kaladp0020s0049, Kaladp0039s0438, Kaladp0039s0554, Kaladp0016s0233, Kaladp0100s0046, Kaladp0515s0100,
Kaladp0834s0002, Kaladp0172s0026, Kaladp0039s0329, Kaladp0045s0002, Kaladp0065s0027, Kaladp0028s0014, Kaladp0082s0081, Kaladp0007s0028, Kaladp0011s1215, Kaladp0036s0271, Kaladp0016s0051, Kaladp0003s0094, Kaladp0032s0244, Kaladp0053s0162, Kaladp0011s1347, Kaladp0053s0099, Kaladp0067s0064, Kaladp0019s0034, Kaladp0053s0509, Kaladp0011s0255, Kaladp0099s0070, Kaladp0033s0295, Kaladp0108s0013, Kaladp0045s0315, Kaladp0053s0205,
Kaladp0086s0010, Kaladp0011s0103, Kaladp0042s0332, Kaladp0912s0007, Kaladp0037s0143, Kaladp0038s0065, Kaladp0024s0765, Kaladp0070s0099, Kaladp1314s0021, Kaladp1038s0012, Kaladp0011s0360, Kaladp0023s0105, Kaladp0018s0204, Kaladp0058s0247, Kaladp0011s0553, Kaladp0011s0373, Kaladp0031s0089, Kaladp0074s0004, Kaladp0020s0008, Kaladp0020s0150, Kaladp0033s0171, Kaladp0022s0253, Kaladp0024s0341, Kaladp0674s0125, Kaladp0427s0004,
Kaladp0032s0119, Kaladp0042s0075, Kaladp0545s0005, Kaladp0016s0012, Kaladp0082s0016, Kaladp0046s0225, Kaladp0101s0239, Kaladp0085s0052, Kaladp0076s0405, Kaladp0024s0959, Kaladp0011s0150, Kaladp0029s0146, Kaladp0674s0051, Kaladp0101s0094, Kaladp0058s0550, Kaladp0055s0444, Kaladp0022s0041, Kaladp0318s0001, Kaladp0073s0049, Kaladp0059s0122, Kaladp0060s0239, Kaladp0096s0060, Kaladp0192s0031, Kaladp0844s0023, Kaladp0039s0111,
Kaladp0427s0013, Kaladp0039s0163, Kaladp0093s0042, Kaladp0050s0107, Kaladp0091s0058, Kaladp0011s0954, Kaladp0048s0361, Kaladp0059s0275, Kaladp0068s0205, Kaladp0011s0521, Kaladp0055s0071, Kaladp0085s0140, Kaladp0092s0232, Kaladp0059s0029, Kaladp0076s0021, Kaladp0053s0447, Kaladp0024s0793, Kaladp0058s0041, Kaladp0032s0046, Kaladp0045s0397, Kaladp0087s0148, Kaladp0016s0237, Kaladp1169s0002, Kaladp0024s0936, Kaladp0098s0235,
Kaladp0844s0021, Kaladp0024s0075, Kaladp0053s0031, Kaladp0488s0017, Kaladp0318s0009, Kaladp0024s0491, Kaladp0048s0509, Kaladp0043s0229, Kaladp0101s0294, Kaladp0016s0173, Kaladp0056s0021, Kaladp0822s0021, Kaladp0045s0105, Kaladp0068s0018, Kaladp0069s0071, Kaladp0024s0073, Kaladp0011s0769, Kaladp0021s0099, Kaladp0098s0118, Kaladp0042s0073, Kaladp0515s0119, Kaladp0066s0093, Kaladp0029s0056, Kaladp0038s0104, Kaladp0011s0375,
Kaladp0053s0032, Kaladp0060s0258, Kaladp0011s0348, Kaladp0018s0319, Kaladp0032s0191, Kaladp0008s0671, Kaladp0027s0015, Kaladp0967s0026, Kaladp0024s0155, Kaladp0057s0132, Kaladp0032s0096, Kaladp0003s0002, Kaladp0024s0230, Kaladp1246s0010, Kaladp0079s0044, Kaladp0047s0124, Kaladp0001s0051, Kaladp0662s0002, Kaladp1129s0025, Kaladp0018s0069, Kaladp0060s0333, Kaladp0082s0136, Kaladp0808s0064, Kaladp0036s0144, Kaladp0096s0061,
Kaladp0011s0254, Kaladp0011s0975, Kaladp0278s0017, Kaladp0042s0161, Kaladp0048s0541, Kaladp1203s0005, Kaladp0081s0048, Kaladp0095s0101, Kaladp0024s0960, Kaladp0029s0136, Kaladp0031s0120, Kaladp0027s0002, Kaladp0395s0039, Kaladp0053s0537, Kaladp0972s0005, Kaladp0902s0016, Kaladp0061s0042, Kaladp0809s0058, Kaladp1129s0023, Kaladp0055s0440, Kaladp0099s0125, Kaladp0016s0063, Kaladp0867s0013, Kaladp0055s0132, Kaladp0195s0002,
Kaladp0033s0260, Kaladp0053s0149, Kaladp0040s0721, Kaladp0040s0738, Kaladp0029s0086, Kaladp0040s0199, Kaladp0071s0263, Kaladp0100s0115, Kaladp0053s0626, Kaladp0011s0817, Kaladp0674s0121, Kaladp0015s0074, Kaladp0057s0016, Kaladp0098s0142, Kaladp0520s0002, Kaladp0076s0135, Kaladp0068s0309, Kaladp0095s0427, Kaladp0039s0241, Kaladp0039s0032, Kaladp0490s0016, Kaladp0021s0065, Kaladp0840s0015, Kaladp0024s0931, Kaladp0024s0817,
Kaladp0080s0016, Kaladp0008s0542, Kaladp0036s0072, Kaladp0011s0183, Kaladp0103s0015, Kaladp1324s0015, Kaladp0027s0016, Kaladp0012s0051, Kaladp0456s0001, Kaladp0048s0913, Kaladp0442s0040, Kaladp0048s0097, Kaladp0037s0461, Kaladp0076s0080, Kaladp0674s0132, Kaladp0100s0004, Kaladp0070s0079, Kaladp0666s0045, Kaladp0035s0009, Kaladp0068s0195, Kaladp0038s0107, Kaladp1116s0003, Kaladp0016s0258, Kaladp0093s0106, Kaladp0043s0153,
Kaladp0046s0342, Kaladp0064s0167, Kaladp0040s0513, Kaladp0055s0100, Kaladp0667s0001, Kaladp0040s0592, Kaladp0844s0004, Kaladp0076s0103, Kaladp0045s0076, Kaladp0079s0098, Kaladp0058s0571, Kaladp0071s0233, Kaladp0033s0029, Kaladp0693s0004, Kaladp0026s0069, Kaladp0039s0712, Kaladp0095s0154, Kaladp0016s0065, Kaladp0024s0824, Kaladp0027s0027, Kaladp0076s0102, Kaladp0433s0001, Kaladp0040s0241, Kaladp0067s0117, Kaladp1295s0010,
Kaladp0028s0029

Regulon: Kaladp0034s0224 targets
